A KEGG organism pathway
Organism: Larus michahellis (yellow-legged gull) (Eukaryotes > Animals > Birds > other Neoaves)
Genes are placed on KEGG's reference pathway by orthology. The organism may not use every step.
Only part of this genome's gene assignments is listed here.

Reactions:
- cis-4-Hydroxy-D-proline => 1-Pyrroline-4-hydroxy-2-carboxylate. cis-4-Hydroxy-D-proline + Oxygen <=> 1-Pyrroline-4-hydroxy-2-carboxylate + Hydrogen peroxide (R04221, EC 1.4.3.3). Catalysed by D-amino-acid oxidase: DAO (141750741).
- D-Ornithine => 5-Amino-2-oxopentanoic acid. D-Ornithine + H2O + Oxygen <=> 5-Amino-2-oxopentanoic acid + Ammonia + Hydrogen peroxide (R02457, EC 1.4.3.3). Catalysed by D-amino-acid oxidase: DAO.
- D-Arginine => 5-Guanidino-2-oxopentanoate. D-Arginine + H2O + Oxygen <=> 5-Guanidino-2-oxopentanoate + Ammonia + Hydrogen peroxide (R02923, EC 1.4.3.3). Catalysed by D-amino-acid oxidase: DAO.
- D-Aspartate => Oxaloacetate. D-Aspartate + H2O + Oxygen <=> Oxaloacetate + Ammonia + Hydrogen peroxide (R00359, EC 1.4.3.1). Catalysed by D-aspartate oxidase: DDO (141741081).
- D-Glutamine => D-Glutamate. D-Glutamine + H2O <=> D-Glutamate + Ammonia (R01579, EC 3.5.1.2). Catalysed by glutaminase: GLS (141746895).
- D-Glutamate => 5-Oxo-D-proline. D-Glutamate <=> 5-Oxo-D-proline + H2O (R01583, EC 4.2.1.48). Catalysed by D-glutamate cyclase: DGLUCY (141742672).
- L-Serine <=> D-Serine (R00589, EC 5.1.1.18). Catalysed by serine racemase: SRR (141746332).
- D-Proline => 1-Pyrroline-2-carboxylate. D-Proline + Oxygen <=> 1-Pyrroline-2-carboxylate + Hydrogen peroxide (R02894, EC 1.4.3.3). Catalysed by D-amino-acid oxidase: DAO.

The pathway described above: D-Amino acid metabolism - Larus michahellis (yellow-legged gull)
KEGG pathway lmic00470
Class: Metabolism > Metabolism of other amino acids
